L-proline biosynthesis in Natronococcus amylolyticus DSM 10524

Class: Amino-acid biosynthesis. Proteins placed by automatic annotation (unreviewed entries).

Sub-pathway: L-glutamate 5-semialdehyde from L-glutamate
Step 1 of 2: glutamate 5-kinase (EC 2.7.2.11). Genes: proB (C491_14682, L9X3L1)
  L-glutamate + ATP = L-glutamyl 5-phosphate + ADP [RHEA:14877]
Step 2 of 2: glutamate-5-semialdehyde dehydrogenase (EC 1.2.1.41). Genes: proA (C491_14687, L9X6H9)
  L-glutamate 5-semialdehyde + phosphate + NADP(+) = L-glutamyl 5-phosphate + NADPH + H(+) [RHEA:19541]

Sub-pathway: L-proline from L-glutamate 5-semialdehyde
Step 1 of 1: pyrroline-5-carboxylate reductase (EC 1.5.1.2). Genes: proC (C491_14677, L9X407)
  L-proline + NADP(+) = (S)-1-pyrroline-5-carboxylate + NADPH + 2 H(+) [RHEA:14109]
  L-proline + NAD(+) = (S)-1-pyrroline-5-carboxylate + NADH + 2 H(+) [RHEA:14105]
